A KEGG organism pathway
Organism: Apaloderma vittatum (bar-tailed trogon) (Eukaryotes > Animals > Birds > other Telluraves)
Projected from a reference pathway through KEGG orthologs, so not all of it need apply to this organism.
Only part of this genome's gene assignments is listed here.

Reaction sequence 1:
Step 1: D-Mannose => D-Mannose 6-phosphate. ATP + D-Mannose <=> ADP + D-Mannose 6-phosphate (R01326, EC 2.7.1.1). Catalysed by hexokinase: HK1 (104272019), HKDC1 (104280046), 104281200.
Step 2: D-Mannose 6-phosphate <=> D-Mannose 1-phosphate (R01818, EC 5.4.2.8). Catalysed by phosphomannomutase: 104271979.
Step 3: D-Mannose 1-phosphate => GDP-mannose. GTP + D-Mannose 1-phosphate <=> Diphosphate + GDP-mannose (R00885, EC 2.7.7.13). Catalysed by mannose-1-phosphate guanylyltransferase: GMPPA (104272947).

Reaction sequence 2:
Step 1: GDP-mannose => GDP-4-dehydro-6-deoxy-D-mannose. GDP-mannose <=> GDP-4-dehydro-6-deoxy-D-mannose + H2O (R00888, EC 4.2.1.47). Catalysed by GDPmannose 4,6-dehydratase: GMDS (104271481).
Step 2: GDP-4-dehydro-6-deoxy-D-mannose => GDP-L-fucose. GDP-L-fucose + NADP+ <=> GDP-4-dehydro-6-deoxy-D-mannose + NADPH + H+ (R05692, EC 1.1.1.271). Catalysed by GDP-L-fucose synthase: GFUS (104270367).

Further reactions:
- D-Fructose 6-phosphate <=> D-Mannose 6-phosphate. D-Mannose 6-phosphate <=> D-Fructose 6-phosphate (R00772, EC 5.3.1.8). Catalysed by mannose-6-phosphate isomerase: MPI (104276271).
- D-Fructose => D-Fructose 6-phosphate. ATP + D-Fructose <=> ADP + D-Fructose 6-phosphate (R00760, EC 2.7.1.1). Catalysed by hexokinase: HK1, HKDC1, 104281200.
- D-Fructose 6-phosphate => D-Fructose 1,6-bisphosphate. ATP + D-Fructose 6-phosphate <=> ADP + D-Fructose 1,6-bisphosphate (R00756, EC 2.7.1.11). Catalysed by 6-phosphofructokinase 1: PFKP (104272998), PFKL (104279576).
- D-Fructose 1,6-bisphosphate => D-Fructose 6-phosphate. D-Fructose 1,6-bisphosphate + H2O <=> D-Fructose 6-phosphate + Orthophosphate (R00762, EC 3.1.3.11). Catalysed by fructose-1,6-bisphosphatase I: 104268828, 104274597.
- D-Fructose 1,6-bisphosphate <=> D-Glyceraldehyde 3-phosphate. D-Fructose 1,6-bisphosphate <=> Glycerone phosphate + D-Glyceraldehyde 3-phosphate (R01068, EC 4.1.2.13). Catalysed by fructose-bisphosphate aldolase, class I: ALDOB (104281238).
- D-Glyceraldehyde 3-phosphate <=> Glycerone phosphate (R01015, EC 5.3.1.1). Catalysed by triosephosphate isomerase (TIM): TPI1 (104274553).
- beta-D-Fructose 2,6-bisphosphate => D-Fructose 6-phosphate. beta-D-Fructose 2,6-bisphosphate + H2O <=> D-Fructose 6-phosphate + Orthophosphate (R00763, EC 3.1.3.46). Catalysed by 6-phosphofructo-2-kinase / fructose-2,6-biphosphatase 3: PFKFB3 (104272610); fructose-2,6-bisphosphatase: TIGAR (104277688); 6-phosphofructo-2-kinase / fructose-2,6-biphosphatase 2: PFKFB2 (104274992); 6-phosphofructo-2-kinase / fructose-2,6-biphosphatase 4: 104270257.
- D-Fructose 1-phosphate <=> Glycerone phosphate + D-Glyceraldehyde (R02568, EC 4.1.2.13). Catalysed by fructose-bisphosphate aldolase, class I: ALDOB.
- beta-D-Fructose 2,6-bisphosphate => beta-D-Fructose 6-phosphate. beta-D-Fructose 2,6-bisphosphate + H2O <=> beta-D-Fructose 6-phosphate + Orthophosphate (R02731, EC 3.1.3.46). Catalysed by 6-phosphofructo-2-kinase / fructose-2,6-biphosphatase 3: PFKFB3; fructose-2,6-bisphosphatase: TIGAR.
- D-Sorbitol <=> D-Fructose. D-Sorbitol + NAD+ <=> D-Fructose + NADH + H+ (R00875, EC 1.1.1.14). Catalysed by L-iditol 2-dehydrogenase: SORD (104275029).
- D-Sorbitol <=> alpha-D-Glucose. D-Sorbitol + NADP+ <=> alpha-D-Glucose + NADPH + H+ (R01787, EC 1.1.1.21). Catalysed by aldehyde reductase: 104267593, AKR1B10 (104267595), 104267956, 104277189.
- L-Fucose 1-phosphate <=> GDP-L-fucose. GTP + L-Fucose 1-phosphate <=> Diphosphate + GDP-L-fucose (R01951, EC 2.7.7.30). Catalysed by fucose-1-phosphate guanylyltransferase: FPGT (104280922).
- L-Fuconate => 2-Dehydro-3-deoxy-L-fuconate. L-Fuconate <=> 2-Dehydro-3-deoxy-L-fuconate + H2O (R03688, EC 4.2.1.68). Catalysed by L-fuconate dehydratase: ENOSF1 (104274496).

Name of this pathway: Fructose and mannose metabolism - Apaloderma vittatum (bar-tailed trogon)
KEGG pathway avit00051
Class: Metabolism > Carbohydrate metabolism

Modules complete in this genome:
- GDP-L-Fuc biosynthesis, GDP-Man => GDP-L-Fuc (M01016)
- GDP-Man biosynthesis, Man => GDP-Man (M01015)
- GDP-Man biosynthesis, Fru-6P => GDP-Man (M01000)
